A KEGG organism pathway
Organism: Bombus pyrosoma (Eukaryotes > Animals > Insects > Hymenoptera)
Genes are placed on KEGG's reference pathway by orthology. The organism may not use every step.

## Genes
- Iswi (122573332): chromatin-remodeling complex ATPase chain Iswi [K11654; EC 5.6.2.-]
- Acf (122567566): bromodomain adjacent to zinc finger domain protein 1A isoform X1 [K11655]
- 122570392: bromodomain adjacent to zinc finger domain protein 2B-like isoform X1 [K26167]
- Chrac-16 (122570797): chromatin accessibility complex 16kD protein-like [K11656]
- Chrac-14 (122569617): DNA polymerase epsilon subunit 3 [K02326; EC 2.7.7.7]
- E(bx) (122566078): nucleosome-remodeling factor subunit NURF301 isoform X1 [K11728]
- Caf1-55 (122565782): chromatin assembly factor 1 p55 subunit [K10752]
- 122567930: chromatin complexes subunit BAP18 isoform X1 [K23406]
- Nurf-38 (122567233): inorganic pyrophosphatase isoform X1 [K11726; EC 3.6.1.1]
- 122568939: protein split ends-like isoform X1 [K25830]
- Mi-2 (122576238): chromodomain-helicase-DNA-binding protein Mi-2 homolog isoform X1 [K11643; EC 5.6.2.-]
- HDAC1 (122571141): histone deacetylase HDAC1 [K06067; EC 3.5.1.98]
- MBD-like (122568184): methyl-CpG-binding domain protein 3 isoform X1 [K11590]
- MTA1-like (122567429): metastasis-associated protein MTA3 isoform X1 [K11660]
- simj (122569239): transcriptional repressor p66-beta isoform X1 [K23194]
- 122574918: cyclin-dependent kinase 2-associated protein 1-like [K26454]
- brm (122570197): ATP-dependent helicase brm-like [K11647; EC 5.6.2.-]
- brm (122570544): ATP-dependent helicase brm isoform X1 [K11647; EC 5.6.2.-]
- Snr1 (122577790): SWI/SNF-related matrix-associated actin-dependent regulator of chromatin subfamily [K11648]
- mor (122575447): SWI/SNF complex subunit SMARCC2 isoform X1 [K11649]
- Bap60 (122576364): brahma-associated protein of 60 kDa isoform X1 [K11650]
- 122572592: extensin-like [K11651]
- 122566216: actin, muscle [K05692]
- Arp1 (122568952): actin-5C [K05692]
- 122573387: actin, clone 403-like [K05692]
- Bap55 (122574746): actin-like protein 6B isoform X1 [K11652]
- 122576552: actin-like protein 6B [K11652]
- BCL7-like (122570612): B-cell CLL/lymphoma 7 protein family member [K25605]
- osa (122572663): trithorax group protein osa isoform X1 [K11653]
- d4 (122570390): zinc finger protein DPF3 isoform X1 [K13196]
- Bap170 (122568389): AT-rich interactive domain-containing protein 2 isoform X1 [K11765]
- polybromo (122568222): protein polybromo-1 isoform X1 [K11757]
- 122568010: bromodomain-containing protein 7-like [K11723]
- Ino80 (122572799): chromatin-remodeling ATPase INO80 [K11665; EC 5.6.2.-]
- 122578003: INO80 complex subunit [K11666]
- 122573502: INO80 complex subunit [K11667]

The pathway described above: ATP-dependent chromatin remodeling - Bombus pyrosoma
KEGG pathway bpyo03082
Class: Genetic Information Processing > Chromosome
